A KEGG organism pathway
Organism: Limulus polyphemus (Atlantic horseshoe crab) (Eukaryotes > Animals > other Arthropods > Chelicerates)
The steps and any description are KEGG's general ones. This genome's genes are matched to them by orthology.

Genes
- Roc1a (106472023): RING-box protein 1A [K03868; EC 2.3.2.32]
- Cul4 (106464691): cullin-4A-like [K10609]
- pic (106462025): DNA damage-binding protein 1-like [K10610]
- 106472895: DNA damage-binding protein 2-like [K10140]
- 106468430: DNA repair protein complementing XP-C cells homolog [K10838]
- 106466728: UV excision repair protein RAD23 homolog B-like isoform X1 [K10839]
- 106474413: UV excision repair protein RAD23 homolog B-like isoform X1 [K10839]
- 106457420: caltractin-like isoform X1 [K10840]
- 106467410: DNA excision repair protein ERCC-8-like [K10570]
- 106461610: LOW QUALITY PROTEIN: DNA excision repair protein ERCC-6-like [K10841]
- 106459377: UV-stimulated scaffold protein A-like isoform X1 [K23720]
- RpII215 (106469161): LOW QUALITY PROTEIN: DNA-directed RNA polymerase II subunit RPB1 [K03006; EC 2.7.7.6]
- RpII140 (106458215): DNA-directed RNA polymerase II subunit RPB2 [K03010; EC 2.7.7.6]
- RpII33 (106478786): DNA-directed RNA polymerase II subunit RPB3-like [K03011]
- Polr2D (106465302): DNA-directed RNA polymerase II subunit RPB4-like [K03012]
- Rpb5 (106466732): DNA-directed RNA polymerases I, II, and III subunit RPABC1 [K03013]
- RpII18 (106463673): DNA-directed RNA polymerases I, II, and III subunit RPABC2-like [K03014]
- Rpb7 (106457139): DNA-directed RNA polymerase II subunit RPB7 [K03015]
- 106460184: DNA-directed RNA polymerase II subunit RPB7-like [K03015]
- Rpb8 (106467906): DNA-directed RNA polymerases I, II, and III subunit RPABC3-like isoform X1 [K03016]
- RpII15 (106469896): DNA-directed RNA polymerase II subunit RPB9-like [K03017]
- Rpb10 (111087387): DNA-directed RNA polymerases I, II, and III subunit RPABC5 [K03007]
- Cdk7 (106462404): cyclin-dependent kinase 7-like isoform X1 [K02202; EC 2.7.11.22, 2.7.11.23]
- Mat1 (106467252): CDK-activating kinase assembly factor MAT1-like [K10842]
- CycH (106474589): cyclin-H-like [K06634]
- hay (106478203): DNA excision repair protein haywire-like [K10843; EC 5.6.2.4]
- Xpd (106461708): TFIIH basal transcription factor complex helicase XPD subunit-like [K10844; EC 5.6.2.3]
- 106457409: general transcription factor IIH subunit 1-like [K03141]
- 106467670: general transcription factor IIH subunit 1-like [K03141]
- Ssl1 (106461332): general transcription factor IIH subunit 2-like [K03142]
- Tfb4 (106465428): general transcription factor IIH subunit 3-like [K03143]
- mrn (106473425): general transcription factor IIH subunit 4-like [K03144]
- Xpac (106474527): DNA repair protein complementing XP-A cells-like isoform X3 [K10847]
- RPA2 (106463257): replication protein A 32 kDa subunit-like [K10739]
- RPA3 (106461521): replication protein A 14 kDa subunit-like [K10740]
- mei-9 (106461331): DNA repair endonuclease XPF-like [K10848; EC 3.1.-.-]
- PolD1 (106470887): DNA polymerase delta catalytic subunit [K02327; EC 2.7.7.7]
- PolD2 (106472983): DNA polymerase delta subunit 2-like [K02328]
- 106460453: DNA polymerase delta subunit 3-like [K03504]
- 106471770: DNA polymerase epsilon catalytic subunit A-like [K02324; EC 2.7.7.7]
- DNApol-epsilon58 (106470346): DNA polymerase epsilon subunit 2-like [K02325; EC 2.7.7.7]
- 106465542: DNA polymerase epsilon subunit 3-like [K02326; EC 2.7.7.7]
- 106466147: DNA polymerase epsilon subunit 3-like [K02326; EC 2.7.7.7]
- PolE4 (106474407): DNA polymerase epsilon subunit 4-like [K03506; EC 2.7.7.7]
- 106461821: proliferating cell nuclear antigen-like [K04802]
- 106474688: proliferating cell nuclear antigen-like [K04802]
- 106474050: replication factor C subunit 1-like [K10754]
- 106460756: replication factor C subunit 4-like [K10755]
- RfC4 (106464924): replication factor C subunit 2-like [K10755]
- RfC3 (106464444): replication factor C subunit 5-like [K10756]
- RfC38 (106472915): replication factor C subunit 3-like [K10756]
- DNAlig1 (106460981): DNA ligase 1-like isoform X1 [K10747; EC 6.5.1.1, 6.5.1.6, 6.5.1.7]

This pathway is Nucleotide excision repair - Limulus polyphemus (Atlantic horseshoe crab).
KEGG pathway lpol03420
Class: Genetic Information Processing > Replication and repair
